Cholesterol metabolism in Lactobacillus oligofermentans DSM 15707 LMG 22743
Subsystem of AGORA2 Lactobacillus oligofermentans DSM 15707 LMG 22743, a genome-scale metabolic model of Lactobacillus oligofermentans DSM 15707 LMG 22743, version 2.01. It holds 4 reactions and 3 genes.
Reactions are grouped by the subsystem they have in other AGORA2 strains.

- Dimethylallyl diphosphate + Isopentenyl diphosphate => Geranyl diphosphate + Diphosphate in the cytoplasm. Dimethylallyltranstransferase (EC 2.5.1.1), encoded by unknown genes and FC70_RS08845 and unknown gene.
- Geranyl diphosphate + Isopentenyl diphosphate => Farnesyl diphosphate + Diphosphate in the cytoplasm. Geranyltranstransferase (EC 2.5.1.10), encoded by unknown genes and FC70_RS08845 and unknown gene.
- Farnesyl diphosphate + Isopentenyl diphosphate => 2-trans,6-trans,10-trans-geranylgeranyl diphosphate(3-) + Diphosphate in the cytoplasm. Farnesyltranstransferase (EC 2.5.1.29), encoded by FC70_RS06375.
- Farnesyl diphosphate + Isopentenyl diphosphate => Diphosphate + trans,trans,cis-Geranylgeranyl diphosphate in the cytoplasm. Farnesyltranstransferase (Trans, Trans, Cis-Geranylgeranyl Diphosphate-Generating) (EC 2.5.1.-), encoded by FC70_RS07765.